Selenocompound metabolism in Medicago truncatula
Subsystem of Path2Models BMID000000140520, a genome-scale metabolic model of Medicago truncatula. It holds 11 reactions and 11 genes.
The model assigns no subsystems; reactions are grouped by the KEGG pathway of their KEGG reaction, so a group may be only a fragment of its pathway. Arrows are two-way because the pipeline did not curate directions.

1. Hydrogen selenide:NADP+ oxidoreductase, EC 1.8.1.2, 1.8.1.9
   2 H(+) + 3 H2O + 3 NADP(+) + hydrogen selenide <-> 5 H(+) + selenous acid + 3 NADPH  (intracellular)
   Genes: MTR_5g024900

2. S-Adenosyl-L-methionine:L-methionine S-methyltransferase, EC 2.1.1.12
   S-adenosyl-L-homocysteine + Se-methyl-Se-methionine <-> S-adenosyl-L-methionine + L-selenomethionine  (intracellular)
   Genes: MTR_2g005110

3. Selenomethionine methanethiol-lyase (deaminating), EC 4.4.1.1, 4.4.1.11
   NH4(+) + 2-oxobutanoate + methylselenol <-> L-selenomethionine + H2O  (intracellular)
   Genes: MTR_3g080850

4. Selenomethionine:tRNAMet ligase (AMP-forming), EC 6.1.1.10
   diphosphate(3-) + AMP + Sem-tRNA(Met) <-> L-selenomethionine + ATP + tRNA(Met)  (intracellular)
   Genes: MTR_1g018280 or MTR_4g077700

5. 5-methyltetrahydropteroyltri-L-glutamate:L-selenohomocysteine Se-methyltransferase, EC 2.1.1.13, 2.1.1.14
   5 H(+) + L-selenomethionine + tetrahydropteroyltri-L-glutamate(4-) <-> 5 H(+) + selenohomocysteine + 5-methyltetrahydropteroyltri-L-glutamate(4-)  (intracellular)
   Genes: MTR_3g079640 or MTR_7g086300

6. L-selenocysteine selenide-lyase (L-alanine-forming), EC 4.4.1.16
   H(+) + L-alanine zwitterion + an oxidized electron acceptor + hydrogen selenide <-> AH2 + L-selenocysteine zwitterion  (intracellular)
   Genes: MTR_3g083980

7. O-phosphorylhomoserine:selenocysteine Se-(3-amino-3-carboxypropyl)transferase, EC 2.5.1.-, 2.5.1.48
   H(+) + O-phosphonato-L-homoserine(2-) + L-selenocysteine zwitterion <-> H(+) + L-selenocystathionine + phosphate  (intracellular)
   Genes: MTR_6g012730 or MTR_7g011230

8. O4-succinyl-L-homoserine:L-selenocysteine Se-(3-amino-3-carboxypropyl)transferase, EC 2.5.1.48
   H(+) + L-selenocystathionine + succinate(2-) <-> L-selenocysteine zwitterion + O-succinyl-L-homoserinate(1-)  (intracellular)
   Genes: MTR_6g012730 or MTR_7g011230

9. ATP:selenate adenylyltransferase, EC 2.7.7.4
   2 H(+) + selenic acid + ATP <-> 2 H(+) + diphosphate(3-) + adenosine 5'-phosphoselenate  (intracellular)
   Genes: MTR_016s1023

10. Se-methyl-L-selenocysteine methaneselenol-lyase (deaminating; pyruvate-forming), EC 4.4.1.16
   H2O + Se-methyl-L-selenocysteine zwitterion <-> NH4(+) + pyruvate + methylselenol  (intracellular)
   Genes: MTR_3g083980

11. methaneselenol:NADP+ oxidoreductase, EC 1.8.1.9
   2 H2O + 2 NADP(+) + methylselenol <-> 2 H(+) + Methylselenic acid + 2 NADPH  (intracellular)
   Genes: MTR_5g024900